Organism: Cardamine hirsuta
Source: MapMan bin assignment (PLAZA 5.0)

Genes assigned to this bin (3):
- CARHR138010
- CARHR102180
- CARHR029610

MapMan bin: Solute transport > channels > CorA family > metal cation transporter (CorA)
Identifier: 24.3.3.2
Parent bin: Solute transport > channels > CorA family
